# Protein biosynthesis > ribosome biogenesis > small ribosomal subunit (SSU) > SSU proteome > component eS1

Organism: Glycine max
Source: MapMan bin assignment (MapMan store resource 533)

Genes assigned to this bin (5):
- LOC100813273 (40S ribosomal protein S3a)
- LOC100818730 (40S ribosomal protein S3a)
- LOC100805519 (40S ribosomal protein S3a-like)
- LOC100808747 (40S ribosomal protein S3a-like)
- glyma.06g113700

Identifier: 17.1.3.1.1
Parent bin: Protein biosynthesis > ribosome biogenesis > small ribosomal subunit (SSU) > SSU proteome
